Aromatic amino acid biosynthesis in Adhaeribacter radiodurans KUDC8001

Genome GCF_014075995.1 (Bacteroidota); 17 of 23 orthologous groups present.

- AroGA, 3-deoxy-D-arabino-heptulosonate 7-phosphate (DAHP) synthase (COG2876; EC 2.5.1.54): HUW48_RS14895 (WP_182416393.1, 337 aa), HUW48_RS17980 (WP_182412253.1, 373 aa)
- AroB, 3-dehydroquinate synthetase (COG0337; EC 4.2.3.4): HUW48_RS15055 (WP_182411728.1, 345 aa), HUW48_RS23330 (WP_220464072.1, 389 aa)
- AroQ, 3-dehydroquinate dehydratase (COG0757; EC 4.2.1.10): HUW48_RS07865 (WP_182415156.1, 151 aa)
- AroE, Shikimate 5-dehydrogenase (COG0169; EC 1.1.1.25): HUW48_RS26315 (WP_182413765.1, 243 aa)
- AroK, Shikimate kinase (COG0703; EC 2.7.1.71): HUW48_RS18265 (WP_182412306.1, 177 aa)
- AroA, 5-enolpyruvylshikimate-3-phosphate synthase (COG0128; EC 2.5.1.19): HUW48_RS15050 (WP_182411727.1, 417 aa)
- AroC, Chorismate synthase (COG0082; EC 4.2.3.5): HUW48_RS15925 (WP_182411894.1, 359 aa)
- PheA, Chorismate mutase (COG1605; EC 5.4.99.5): HUW48_RS17980 (WP_182412253.1, 373 aa)
- PheA2, Prephenate dehydratase (COG0077; EC 4.2.1.51): HUW48_RS17970 (WP_182412251.1, 276 aa)
- TyrA, Prephenate dehydrogenase (COG0287; EC 1.3.1.12): HUW48_RS11415 (WP_182415790.1, 283 aa)
- TrpE, Anthranilate/para-aminobenzoate synthases component I (COG0147): HUW48_RS09665 (WP_182415469.1, 428 aa), HUW48_RS14935 (WP_182411707.1, 470 aa)
- PabA, Anthranilate/para-aminobenzoate synthase component II (glutamine amidotransferase) (COG0512): HUW48_RS02605 (WP_317173750.1, 187 aa), HUW48_RS14925 (WP_182411705.1, 199 aa)
- TrpD, Anthranilate phosphoribosyltransferase glycosyltransferase domain (COG0547; EC 2.4.2.18): HUW48_RS14920 (WP_182411704.1, 328 aa)
- TrpF, Phosphoribosylanthranilate isomerase (COG0135; EC 5.3.1.24): HUW48_RS10435 (WP_182415612.1, 207 aa), HUW48_RS14910 (WP_182411703.1, 224 aa)
- TrpC, Indole-3-glycerol phosphate synthase (COG0134; EC 4.1.1.48): HUW48_RS14915 (WP_182416394.1, 268 aa)
- TrpA, Tryptophan synthase alpha chain (COG0159; EC 4.2.1.20): HUW48_RS14900 (WP_182411701.1, 264 aa)
- TrpB, Tryptophan synthase beta chain (COG0133; EC 4.2.1.20): HUW48_RS14905 (WP_182411702.1, 397 aa)
Not found in this genome: AroG1 (COG0722), AroG2 (COG3200), AroD (COG0710), AroK2 (COG1685), AroH (COG4401), TrpB2 (COG1350)
